Ogt
Organism: Rattus norvegicus (translated from human by orthology)
Identifier: P56558
Protein name: UDP-N-acetylglucosamine--peptide N-acetylglucosaminyltransferase 110 kDa subunit

Regulation collected from pathway and interaction resources:
1. Phosphorylation at Thr444 by Prkaa1 [PhosphoSite]